Glycerol degradation via glycerol kinase pathway in Oceanobacillus iheyensis HTE831

Class: Polyol metabolism. Proteins placed by automatic annotation (unreviewed entries).

Sub-pathway: glycerone phosphate from sn-glycerol 3-phosphate (anaerobic route)
Step 1 of 1: glycerol-3-phosphate dehydrogenase (EC 1.1.5.3). Genes: OB2471 (Q8ENL1)
  a quinone + sn-glycerol 3-phosphate = dihydroxyacetone phosphate + a quinol [RHEA:18977]
